L-tryptophan degradation via kynurenine pathway in Microbacterium trichothecenolyticum

Class: Amino-acid degradation. Proteins placed by automatic annotation (unreviewed entries).

Sub-pathway: L-kynurenine from L-tryptophan
Step 1 of 2: tryptophan 2,3-dioxygenase (EC 1.13.11.11). Genes: kynA (RS82_01204, A0A0M2HB44)
  L-tryptophan + O2 = N-formyl-L-kynurenine [RHEA:24536]
